# Cell cycle organisation > cell cycle control > regulation > regulatory factor (FBL17)

Organism: Utricularia gibba
Source: MapMan bin assignment (PLAZA 5.0)

Genes assigned to this bin (1):
- unitig_22.g5466

Identifier: 13.1.2.5
Parent bin: Cell cycle organisation > cell cycle control > regulation
